Organism: Terracoccus luteus. Proteins placed by automatic annotation (unreviewed entries).

Sub-pathway: menaquinol from 1,4-dihydroxy-2-naphthoate
Step 1 of 2: 1,4-dihydroxy-2-naphthoate polyprenyltransferase (EC 2.5.1.74). Genes: menA (DFJ68_2357, A0A495Y236)
  an all-trans-polyprenyl diphosphate + 1,4-dihydroxy-2-naphthoate + H(+) = a 2-demethylmenaquinol + CO2 + diphosphate [RHEA:26478]
Step 2 of 2: demethylmenaquinone methyltransferase (EC 2.1.1.163). Genes: menG (DFJ68_2344, A0A495XWE0)
  a 2-demethylmenaquinol + S-adenosyl-L-methionine = a menaquinol + S-adenosyl-L-homocysteine + H(+) [RHEA:42640]

Not placed at a step:
Member: o-succinylbenzoate synthase (EC 4.2.1.113). Genes: menC (DFJ68_2349, A0A495Y0F1)
  (1R,6R)-6-hydroxy-2-succinyl-cyclohexa-2,4-diene-1-carboxylate = 2-succinylbenzoate + H2O [RHEA:10196]
Member: 2-succinyl-5-enolpyruvyl-6-hydroxy-3-cyclohexene-1-carboxylic-acid synthase (EC 2.2.1.9). Genes: menD (DFJ68_2347, A0A495Y228)
  isochorismate + 2-oxoglutarate + H(+) = 5-enolpyruvoyl-6-hydroxy-2-succinyl-cyclohex-3-ene-1-carboxylate + CO2 [RHEA:25593]
Member: 1,4-dihydroxy-2-naphthoyl-CoA synthase (EC 4.1.3.36). Genes: menB (DFJ68_2352, A0A495Y3N5)
  2-succinylbenzoyl-CoA + H(+) = 1,4-dihydroxy-2-naphthoyl-CoA + H2O [RHEA:26562]
Other members. Genes: DFJ68_2822 (A0A495Y1U7)

Pathway: menaquinone biosynthesis (quinol/quinone metabolism) in Terracoccus luteus.
